NAD(+) biosynthesis in Parafrankia soli

Class: Cofactor biosynthesis. Proteins placed by automatic annotation (unreviewed entries).

Sub-pathway: iminoaspartate from L-aspartate (oxidase route)
Step 1 of 1: L-aspartate oxidase (EC 1.4.3.16). Genes: BBK14_12915 (A0A1S1QZP6)
  L-aspartate + O2 = iminosuccinate + H2O2 [RHEA:25876]

Sub-pathway: nicotinate D-ribonucleotide from nicotinate
Step 1 of 1: nicotinate phosphoribosyltransferase (EC 6.3.4.21). Genes: BBK14_12175 (A0A1S1R8E7)
  5-phospho-alpha-D-ribose 1-diphosphate + nicotinate + ATP + H2O = nicotinate beta-D-ribonucleotide + ADP + phosphate + diphosphate [RHEA:36163]

Sub-pathway: quinolinate from iminoaspartate
Step 1 of 1: quinolinate synthase (EC 2.5.1.72). Genes: nadA (BBK14_14775, A0A1S1QTA8)
  iminosuccinate + dihydroxyacetone phosphate = quinolinate + phosphate + 2 H2O + H(+) [RHEA:25888]

Sub-pathway: nicotinate D-ribonucleotide from quinolinate
Step 1 of 1: nicotinate-nucleotide diphosphorylase (carboxylating) (EC 2.4.2.19). Genes: BBK14_12910 (A0A1S1R5S7)
  nicotinate beta-D-ribonucleotide + CO2 + diphosphate = quinolinate + 5-phospho-alpha-D-ribose 1-diphosphate + 2 H(+) [RHEA:12733]

Sub-pathway: deamido-NAD(+) from nicotinate D-ribonucleotide
Step 1 of 1: nicotinate-nucleotide adenylyltransferase (EC 2.7.7.18). Genes: nadD (BBK14_02475, A0A1S1QVH4)
  nicotinate beta-D-ribonucleotide + ATP + H(+) = deamido-NAD(+) + diphosphate [RHEA:22860]

Sub-pathway: NAD(+) from deamido-NAD(+) (L-Gln route)
Step 1 of 1: NAD(+) synthase (glutamine-hydrolyzing) (EC 6.3.5.1). Genes: nadE (BBK14_22640, A0A1S1PTZ7)
  deamido-NAD(+) + L-glutamine + ATP + H2O = L-glutamate + AMP + diphosphate + NAD(+) + H(+) [RHEA:24384]
